A KEGG organism pathway
Organism: Capnocytophaga leadbetteri (Prokaryotes > Bacteria > Bacteroidota > Capnocytophaga)
The steps and any description are KEGG's general ones. This genome's genes are matched to them by orthology.

Reaction sequence 1:
(1) D-Ribulose 5-phosphate <=> D-Arabinose 5-phosphate. D-Arabinose 5-phosphate <=> D-Ribulose 5-phosphate (R01530, EC 5.3.1.13). Catalysed by arabinose-5-phosphate isomerase: CGC53_11195.
(2) D-Arabinose 5-phosphate => 3-Deoxy-D-manno-octulosonate 8-phosphate. 3-Deoxy-D-manno-octulosonate 8-phosphate + Orthophosphate <=> Phosphoenolpyruvate + D-Arabinose 5-phosphate + H2O (R03254, EC 2.5.1.55). Catalysed by 2-dehydro-3-deoxyphosphooctonate aldolase (KDO 8-P synthase): CGC53_10420.
(3) 3-Deoxy-D-manno-octulosonate 8-phosphate => 3-Deoxy-D-manno-octulosonate. 3-Deoxy-D-manno-octulosonate 8-phosphate + H2O <=> 3-Deoxy-D-manno-octulosonate + Orthophosphate (R03350, EC 3.1.3.45). Catalysed by 3-deoxy-D-manno-octulosonate 8-phosphate phosphatase (KDO 8-P phosphatase): CGC53_02555.
(4) 3-Deoxy-D-manno-octulosonate => CMP-3-deoxy-D-manno-octulosonate. CTP + 3-Deoxy-D-manno-octulosonate <=> Diphosphate + CMP-3-deoxy-D-manno-octulosonate (R03351, EC 2.7.7.38). Catalysed by 3-deoxy-manno-octulosonate cytidylyltransferase (CMP-KDO synthetase): kdsB (CGC53_08605).

Reaction sequence 2:
(1) D-Glucose 1-phosphate => dTDP-glucose. dTTP + D-Glucose 1-phosphate <=> Diphosphate + dTDP-glucose (R02328, EC 2.7.7.24). Catalysed by glucose-1-phosphate thymidylyltransferase: rfbA (CGC53_02325).
(2) dTDP-glucose => dTDP-4-oxo-6-deoxy-D-glucose. dTDP-glucose <=> dTDP-4-oxo-6-deoxy-D-glucose + H2O (R06513, EC 4.2.1.46). Catalysed by dTDP-glucose 4,6-dehydratase: rfbB (CGC53_02725).
(3) dTDP-4-oxo-6-deoxy-D-glucose <=> dTDP-4-dehydro-beta-L-rhamnose (R06514, EC 5.1.3.13). Catalysed by dTDP-4-dehydrorhamnose 3,5-epimerase: rfbC (CGC53_07135).
(4) dTDP-4-dehydro-beta-L-rhamnose => dTDP-L-rhamnose. dTDP-L-rhamnose + NADP+ <=> dTDP-4-dehydro-beta-L-rhamnose + NADPH + H+ (R02777, EC 1.1.1.133). Catalysed by dTDP-4-dehydrorhamnose reductase: rfbD (CGC53_05180).

Reaction sequence 3 (genes listed for only part of it):
(1) UDP-N-acetyl-alpha-D-glucosamine => UDP-N-acetyl-2-amino-2-deoxy-D-glucuronate. UDP-N-acetyl-alpha-D-glucosamine + 2 NAD+ + H2O <=> UDP-N-acetyl-2-amino-2-deoxy-D-glucuronate + 2 NADH + 2 H+ (R00421, EC 1.1.1.136). Catalysed by UDP-N-acetyl-D-glucosamine/UDP-N-acetyl-D-galactosamine dehydrogenase: CGC53_07295.
(2) UDP-N-acetyl-2-amino-2-deoxy-D-glucuronate <=> UDP-N-acetyl-D-galactosaminuronic acid. Reaction R08706. No gene is listed for this step.
(3) From the substrate of step 1: UDP-N-acetyl-alpha-D-glucosamine => UDP-N-acetyl-D-galactosamine. Reaction R00418. No gene is listed for this step.
(4) UDP-N-acetyl-D-galactosamine => UDP-N-acetyl-D-galactosaminuronic acid. UDP-N-acetyl-D-galactosamine + 2 NAD+ + H2O <=> UDP-N-acetyl-D-galactosaminuronic acid + 2 NADH + 2 H+ (R06894, EC 1.1.1.-). Catalysed by UDP-N-acetyl-D-glucosamine/UDP-N-acetyl-D-galactosamine dehydrogenase: CGC53_07295.

Further reactions:
- UDP-glucose => UDP-glucuronate. UDP-glucose + H2O + 2 NAD+ <=> UDP-glucuronate + 2 NADH + 2 H+ (R00286, EC 1.1.1.22). Catalysed by UDPglucose 6-dehydrogenase: CGC53_06310.
- UDP-2-acetamido-2-deoxy-alpha-D-ribo-hex-3-uluronate => UDP-2-acetamido-3-amino-2,3-dideoxy-alpha-D-glucuronate. UDP-2-acetamido-2-deoxy-alpha-D-ribo-hex-3-uluronate + L-Glutamate <=> UDP-2-acetamido-3-amino-2,3-dideoxy-alpha-D-glucuronate + 2-Oxoglutarate (R10141, EC 2.6.1.98). Catalysed by UDP-2-acetamido-2-deoxy-ribo-hexuluronate aminotransferase: CGC53_06075.
- D-Mannose 1-phosphate <=> GDP-mannose. GTP + D-Mannose 1-phosphate <=> Diphosphate + GDP-mannose (R00885, EC 2.7.7.13). Catalysed by mannose-1-phosphate guanylyltransferase: CGC53_01220.
- N-Acetylneuraminate => N-Acetyl-D-mannosamine. N-Acetylneuraminate <=> N-Acetyl-D-mannosamine + Pyruvate (R01811, EC 4.1.3.3). Catalysed by N-acetylneuraminate lyase: CGC53_09525.

Name of this pathway: O-Antigen nucleotide sugar biosynthesis - Capnocytophaga leadbetteri
KEGG pathway clk00541
Class: Metabolism > Glycan biosynthesis and metabolism

Modules complete in this genome:
- CMP-KDO biosynthesis, ribulose-5P => CMP-KDO (M00063)
- dTDP-L-Rha biosynthesis, Glc-1P => dTDP-L-Rha (M00793)
